Organism: Brettanomyces nanus. Proteins placed by automatic annotation (unreviewed entries).

Sub-pathway: isopentenyl diphosphate from (R)-mevalonate
Step 1 of 3: mevalonate kinase (EC 2.7.1.36). Genes: FOA43_002524 (A0A875S482)
  (R)-mevalonate + ATP = (R)-5-phosphomevalonate + ADP + H(+) [RHEA:17065]
Step 2 of 3: phosphomevalonate kinase (EC 2.7.4.2). Genes: FOA43_000901 (A0A875S156)
  (R)-5-phosphomevalonate + ATP = (R)-5-diphosphomevalonate + ADP [RHEA:16341]
Step 3 of 3: diphosphomevalonate decarboxylase (EC 4.1.1.33). Genes: MVD1 (FOA43_002403, A0A875S2C2)
  (R)-5-diphosphomevalonate + ATP = isopentenyl diphosphate + ADP + CO2 + phosphate [RHEA:23732]

Pathway: isopentenyl diphosphate biosynthesis via mevalonate pathway (isoprenoid biosynthesis) in Brettanomyces nanus.
